Cellular respiration > oxidative phosphorylation > NADH dehydrogenase complex > non-core modules > beta subcomplex
Lactuca sativa, MapMan bin assignment (PLAZA 5.0)

Identifier: 2.4.1.4.2
Parent bin: Cellular respiration > oxidative phosphorylation > NADH dehydrogenase complex > non-core modules
Child terms with annotated genes: Cellular respiration > oxidative phosphorylation > NADH dehydrogenase complex > non-core modules > beta subcomplex > component NDUFB1 (1); Cellular respiration > oxidative phosphorylation > NADH dehydrogenase complex > non-core modules > beta subcomplex > component NDUFB2 (1); Cellular respiration > oxidative phosphorylation > NADH dehydrogenase complex > non-core modules > beta subcomplex > component NDUFB3 (2); Cellular respiration > oxidative phosphorylation > NADH dehydrogenase complex > non-core modules > beta subcomplex > component NDUFB4 (1); Cellular respiration > oxidative phosphorylation > NADH dehydrogenase complex > non-core modules > beta subcomplex > component NDUFB7 (1); Cellular respiration > oxidative phosphorylation > NADH dehydrogenase complex > non-core modules > beta subcomplex > component NDUFB8 (1); Cellular respiration > oxidative phosphorylation > NADH dehydrogenase complex > non-core modules > beta subcomplex > component NDUFB9 (1); Cellular respiration > oxidative phosphorylation > NADH dehydrogenase complex > non-core modules > beta subcomplex > component NDUFB10 (1); Cellular respiration > oxidative phosphorylation > NADH dehydrogenase complex > non-core modules > beta subcomplex > component NDUFB11 (2)

Cellular respiration > oxidative phosphorylation > NADH dehydrogenase complex > non-core modules > beta subcomplex > component NDUFB1 (1):
Lsat_1_v5_gn_5_8041

Cellular respiration > oxidative phosphorylation > NADH dehydrogenase complex > non-core modules > beta subcomplex > component NDUFB2 (1):
- Lsat_1_v5_gn_8_133721

Cellular respiration > oxidative phosphorylation > NADH dehydrogenase complex > non-core modules > beta subcomplex > component NDUFB3 (2):
Lsat_1_v5_gn_9_124880, Lsat_1_v5_gn_9_83180

Cellular respiration > oxidative phosphorylation > NADH dehydrogenase complex > non-core modules > beta subcomplex > component NDUFB4 (1):
Lsat_1_v5_gn_7_59680

Cellular respiration > oxidative phosphorylation > NADH dehydrogenase complex > non-core modules > beta subcomplex > component NDUFB7 (1):
Lsat_1_v5_gn_5_36641

Cellular respiration > oxidative phosphorylation > NADH dehydrogenase complex > non-core modules > beta subcomplex > component NDUFB8 (1):
Lsat_1_v5_gn_6_2981

Cellular respiration > oxidative phosphorylation > NADH dehydrogenase complex > non-core modules > beta subcomplex > component NDUFB9 (1):
- Lsat_1_v5_gn_3_44180

Cellular respiration > oxidative phosphorylation > NADH dehydrogenase complex > non-core modules > beta subcomplex > component NDUFB10 (1):
Lsat_1_v5_gn_8_144301

Cellular respiration > oxidative phosphorylation > NADH dehydrogenase complex > non-core modules > beta subcomplex > component NDUFB11 (2):
- Lsat_1_v5_gn_5_163881
- Lsat_1_v5_gn_9_27580
